Pathway: Sulfur relay system - Puccinia graminis
KEGG pathway pgr04122
Organism: Puccinia graminis (Eukaryotes > Fungi > Basidiomycetes > Pucciniomycetes)
Genes are placed on KEGG's reference pathway by orthology. The organism may not use every step.
Class: Genetic Information Processing > Folding, sorting and degradation

Ubiquitin and ubiquitin-like proteins (Ubls) are signalling messengers that control many cellular functions, such as cell proliferation, apoptosis, and DNA repair. It is suggested that Ub-protein modification evolved from prokaryotic sulfurtransfer systems. Molybdenum cofactor (Moco) and thiamin are sulfur-containing cofactors whose biosynthesis includes a key sulfur transfer step that uses unique sulfur carrier proteins, MoaD and ThiS. Ubiquitin, MoaD, and ThiS are all structurally related proteins whose C-termini are activated through adenylation by homologous E1-like enzymes. s2T biosynthesis may share similar chemistry with Moco and thiamin synthesis. In Saccharomyces cerevisiae, Urm1 and Uba4 function as part of a ubl protein conjugation system, though they have sequence homology to bacterial sulfur-transfer enzymes and the ability to function in sulfur transfer.

[Interactions and regulation (reference wiring, genes placed by orthology)]
* PGTG_05047 [iscS]/PGTG_12413 [iscS] activates PGTG_09551 [TST].
* PGTG_09551 [TST] activates PGTG_13018 [MOCS3]/PGTG_18732 [MOCS3].
* PGTG_14395 [CTU1] activates PGTG_14405 [CTU2].
* PGTG_05047 [iscS]/PGTG_12413 [iscS] activates PGTG_13018 [MOCS3]/PGTG_18732 [MOCS3].
* PGTG_03356 [URM1] activates PGTG_13018 [MOCS3]/PGTG_18732 [MOCS3].

[Genes]
* PGTG_05047: cysteine desulfurase [K04487; EC 2.8.1.7]
* PGTG_12413: cysteine desulfurase [K04487; EC 2.8.1.7]
* PGTG_09551: hypothetical protein [K01011; EC 2.8.1.1, 2.8.1.2]
* PGTG_03356: hypothetical protein [K12161]
* PGTG_13018: hypothetical protein [K11996; EC 2.7.7.80, 2.8.1.11]
* PGTG_18732: hypothetical protein [K11996; EC 2.7.7.80, 2.8.1.11]
* PGTG_14395: hypothetical protein [K14168; EC 2.7.7.-]
* PGTG_14405: hypothetical protein [K14169]
